L-methionine biosynthesis via de novo pathway in Parasedimentitalea huanghaiensis

Class: Amino-acid biosynthesis. Proteins placed by automatic annotation (unreviewed entries).

Sub-pathway: L-homocysteine from O-succinyl-L-homoserine
Step 1 of 1. Genes: metZ (GO984_10005, A0A6L6WE82)
  O-succinyl-L-homoserine + hydrogen sulfide = L-homocysteine + succinate [RHEA:27826]

Sub-pathway: L-homoserine from L-aspartate
Step 1 of 3: aspartate kinase (EC 2.7.2.4). Genes: GO984_10025 (A0A6L6WFD1)
  L-aspartate + ATP = 4-phospho-L-aspartate + ADP [RHEA:23776]
Step 2 of 3: aspartate-semialdehyde dehydrogenase (EC 1.2.1.11). Genes: asd (GO984_06390, A0A6L6WCA6)
  L-aspartate 4-semialdehyde + phosphate + NADP(+) = 4-phospho-L-aspartate + NADPH + H(+) [RHEA:24284]

Sub-pathway: O-acetyl-L-homoserine from L-homoserine
Step 1 of 1: homoserine O-acetyltransferase (EC 2.3.1.31). Genes: metAA (GO984_01195, A0A6L6WCW9)
  L-homoserine + acetyl-CoA = O-acetyl-L-homoserine + CoA [RHEA:13701]

Not placed at a step:
Other members. Genes: GO984_07720 (A0A6L6WI30)
